KBase model GCF_000020785.1: Reactions with no subsystem
Organism: Hydrogenobaculum sp. Y04AAS1
180 reactions and 144 genes.

reaction | equation | compartment | EC | gene rule | PMID
FACOAL160(ISO) | ATP + CoA + fa6 => PPi + AMP + fa6coa | cytosol | 6.2.1.3 | HY04AAS1_RS03950 | -
isohexadecanoyl-1-acylglycerol-3-phosphate O-acyltransferase | fa6coa + 1-isohexadecanoyl-sn-glycerol 3-phosphate => CoA + H+ + 1,2-diisohexadecanoyl-sn-glycerol 3-phosphate | cytosol | 2.3.1.51 | HY04AAS1_RS02190 | -
isohexadecanoyl-phosphatidate cytidylyltransferase | CTP + 1,2-diisohexadecanoyl-sn-glycerol 3-phosphate <=> PPi + H+ + CDP-1,2-diisohexadecanoylglycerol | cytosol | 2.7.7.41 | HY04AAS1_RS05605 | -
isohexadecanoyl-CDPdiacylglycerol:sn-glycerol-3-phosphate 3-phosphatidyltransferase | Glycerol-3-phosphate + CDP-1,2-diisohexadecanoylglycerol <=> CMP + Diisohexadecanoylphosphatidylglycerophosphate | cytosol | 2.7.8.5 | HY04AAS1_RS00345 and HY04AAS1_RS08045 and HY04AAS1_RS07310 and HY04AAS1_RS00870 | -
isohexadecanoyl-Phosphatidylglycerophosphate phosphohydrolase | H2O + Diisohexadecanoylphosphatidylglycerophosphate => Phosphate + H+ + Diisohexadecanoylphosphatidylglycerol | cytosol | 3.1.3.27 | HY04AAS1_RS05915 | -
isohexadecanoyl-glycerol-3-phosphate O-acyltransferase | Glycerol-3-phosphate + fa6coa => CoA + 1-isohexadecanoyl-sn-glycerol 3-phosphate | cytosol | 2.3.1.15 | HY04AAS1_RS01200 and HY04AAS1_RS05995 | -
14-methyl-pentadecanoyl-ACP:[acyl-carrier-protein] transferase | CoA + 2 H+ + 14-methyl-pentadecanoyl-ACP <=> fa6coa + ACP | cytosol | 2.3.1.0 | HY04AAS1_RS03730 | -
[Acyl-carrier-protein] acetyltransferase | CoA + Myristoyl-ACP <=> Myristoyl-CoA + ACP | cytosol | - | HY04AAS1_RS03730 | -
myristoyl-glycerol-3-phosphate O-acyltransferase | Glycerol-3-phosphate + Myristoyl-CoA => CoA + 1-tetradecanoyl-sn-glycerol 3-phosphate | cytosol | 2.3.1.15 | HY04AAS1_RS01200 and HY04AAS1_RS05995 | -
myristoyl-1-acylglycerol-3-phosphate O-acyltransferase | H+ + Myristoyl-CoA + 1-tetradecanoyl-sn-glycerol 3-phosphate => CoA + 1,2-ditetradecanoyl-sn-glycerol 3-phosphate | cytosol | 2.3.1.51 | HY04AAS1_RS02190 | -
stearyl-ACP:[acyl-carrier-protein] transferase | CoA + H+ + Octodecanoyl-ACP <=> strcoa + ACP | cytosol | 2.3.1.3 | HY04AAS1_RS03730 | -
stearoyl-1-acylglycerol-3-phosphate O-acyltransferase | H+ + strcoa + 1-octadecanoyl-sn-glycerol 3-phosphate => CoA + 1,2-dioctadecanoyl-sn-glycerol 3-phosphate | cytosol | 2.3.1.51 | HY04AAS1_RS02190 | -
13-methyl-tetra-decanoyl-ACP:[acyl-carrier-protein] transferase | CoA + 2 H+ + 13-methyl-tetra-decanoyl-ACP <=> fa3coa + ACP | cytosol | 2.3.1.0 | HY04AAS1_RS03730 | -
isopentadecanoyl-glycerol-3-phosphate O-acyltransferase | Glycerol-3-phosphate + fa3coa => CoA + 1-isopentadecanoyl-sn-glycerol 3-phosphate | cytosol | 2.3.1.15 | HY04AAS1_RS01200 and HY04AAS1_RS05995 | -
isopentadecanoyl-1-acylglycerol-3-phosphate O-acyltransferase | fa3coa + 1-isopentadecanoyl-sn-glycerol 3-phosphate => CoA + H+ + 1,2-diisopentadecanoyl-sn-glycerol 3-phosphate | cytosol | 2.3.1.51 | HY04AAS1_RS02190 | -
isopentadecanoyl-phosphatidate cytidylyltransferase | CTP + 1,2-diisopentadecanoyl-sn-glycerol 3-phosphate <=> PPi + H+ + CDP-1,2-diisopentadecanoylglycerol | cytosol | 2.7.7.41 | HY04AAS1_RS05605 | -
isopentadecanoyl-CDPdiacylglycerol:sn-glycerol-3-phosphate 3-phosphatidyltransferase | Glycerol-3-phosphate + CDP-1,2-diisopentadecanoylglycerol <=> CMP + Diisopentadecanoylphosphatidylglycerophosphate | cytosol | 2.7.8.5 | HY04AAS1_RS07310 and HY04AAS1_RS00870 and HY04AAS1_RS00345 and HY04AAS1_RS08045 | -
isopentadecanoyl-Phosphatidylglycerophosphate phosphohydrolase | H2O + Diisopentadecanoylphosphatidylglycerophosphate => Phosphate + H+ + Diisopentadecanoylphosphatidylglycerol | cytosol | 3.1.3.27 | HY04AAS1_RS05915 | -
2-methylbutanoyl-CoA:[acyl-carrier-protein] transferase | 2-Methylbutyryl-CoA + ACP <=> CoA + H+ + 2-methylbutyryl-ACP | cytosol | 2.3.1.0 | HY04AAS1_RS03730 | -
4-methyl-3-oxo-hexanoyl-ACP:malonyl-[acyl-carrier-protein] C-acyltransferase (decarboxylating) | Malonyl-acyl-carrierprotein- + 2-methylbutyryl-ACP => CO2 + ACP + 4-methyl-3-oxo-hexanoyl-ACP | cytosol | 2.3.1.0 | HY04AAS1_RS01205 and HY04AAS1_RS02585 | -
2-methylpropionyl-CoA:[acyl-carrier-protein] transferase | Isobutyryl-CoA + ACP <=> CoA + H+ + isobutyryl-ACP | cytosol | 2.3.1.0 | HY04AAS1_RS03730 | -
2-methylpropionyl-ACP:malonyl-[acyl-carrier-protein] C-acyltransferase (decarboxylating) | Malonyl-acyl-carrierprotein- + isobutyryl-ACP => CO2 + ACP + 4-methyl-3-oxo-pentanoyl-ACP | cytosol | 2.3.1.0 | HY04AAS1_RS01205 and HY04AAS1_RS02585 | -
14-methyl-hexa-decanoyl-ACP:[acyl-carrier-protein] transferase | CoA + 2 H+ + 14-methyl-hexa-decanoyl-ACP <=> fa12coa + ACP | cytosol | 2.3.1.0 | HY04AAS1_RS03730 | -
anteisoheptadecanoyl-1-acylglycerol-3-phosphate O-acyltransferase | fa12coa + 1-anteisoheptadecanoyl-sn-glycerol 3-phosphate => CoA + H+ + 1,2-dianteisoheptadecanoyl-sn-glycerol 3-phosphate | cytosol | 2.3.1.51 | HY04AAS1_RS02190 | -
anteisoheptadecanoyl-phosphatidate cytidylyltransferase | CTP + 1,2-dianteisoheptadecanoyl-sn-glycerol 3-phosphate <=> PPi + H+ + CDP-1,2-dianteisoheptadecanoylglycerol | cytosol | 2.7.7.41 | HY04AAS1_RS05605 | -
anteisoheptadecanoyl-CDPdiacylglycerol:sn-glycerol-3-phosphate 3-phosphatidyltransferase | Glycerol-3-phosphate + CDP-1,2-dianteisoheptadecanoylglycerol <=> CMP + Dianteisoheptadecanoylphosphatidylglycerophosphate | cytosol | 2.7.8.5 | HY04AAS1_RS00345 and HY04AAS1_RS08045 and HY04AAS1_RS07310 and HY04AAS1_RS00870 | -
anteisoheptadecanoyl-Phosphatidylglycerophosphate phosphohydrolase | H2O + Dianteisoheptadecanoylphosphatidylglycerophosphate => Phosphate + H+ + Dianteisoheptadecanoylphosphatidylglycerol | cytosol | 3.1.3.27 | HY04AAS1_RS05915 | -
anteisoheptadecanoyl-cardiolipin synthase | 2 Dianteisoheptadecanoylphosphatidylglycerol => Glycerol + Anteisoheptadecanoylcardiolipin (B. subtilis) | cytosol | - | - | -
GramNegativeBiomass auto biomass | 35.5403 H2O + 40.1102 ATP + 0.00309647 NAD + 0.00309647 NADP + 0.00309647 CoA + 0.00309647 FAD + 0.00309647 Pyridoxal phosphate + 0.00309647 S-Adenosyl-L-methionine + 0.219088 L-Glutamate + 0.00309647 Heme + 0.00309647 Mn2+ + 0.50987 Glycine + 0.00309647 Zn2+ + 0.427934 L-Alanine + 0.135407 GTP + 0.285438 L-Lysine + 0.200831 L-Aspartate + 0.00309647 GSH + 0.00309647 Sulfate + 0.246697 L-Arginine + 0.0841036 CTP + 0.219088 L-Glutamine + 0.179456 L-Serine + 0.00309647 TPP + 0.00309647 Cu2+ + 0.127801 L-Methionine + 0.0908319 UTP + 0.00309647 Ca2+ + 0.0472019 L-Tryptophan + 0.154519 L-Phenylalanine + 0.120677 L-Tyrosine + 0.0761465 L-Cysteine + 0.00309647 Tetrahydrofolate + 0.00309647 Cl- + 0.375389 L-Leucine + 0.0208942 dATP + 0.00309647 Putrescine + 0.0792636 L-Histidine + 0.184355 L-Proline + 0.200831 L-Asparagine + 0.00309647 Co2+ + 0.352233 L-Valine + 0.211073 L-Threonine + 0.00309647 Calomide + 0.00309647 10-Formyltetrahydrofolate + 0.00309647 K+ + 0.00309647 Riboflavin + 0.0111521 dGTP + 0.00309647 Mg + 0.00309647 Spermidine + 0.241799 L-Isoleucine + 0.00309647 5-Methyltetrahydrofolate + 0.0111521 dCTP + 0.0208942 TTP + 0.00309647 Siroheme + 0.0250106 Bactoprenyl diphosphate + 0.00309647 Fe2+ + 0.00309647 fe3 + 0.00309647 ACP + 0.00309647 2-Demethylmenaquinone 8 + 0.0250106 core oligosaccharide lipid A + 0.00309647 Menaquinone 8 + 0.010648 phosphatidylethanolamine dioctadecanoyl + 0.010648 Phosphatidylglycerol dioctadecanoyl + 0.00309647 Ubiquinone-8 + 0.0250106 Peptidoglycan polymer (n subunits) + 0.010648 Diisoheptadecanoylphosphatidylethanolamine + 0.010648 Dianteisoheptadecanoylphosphatidylethanolamine + 0.010648 Diisoheptadecanoylphosphatidylglycerol + 0.010648 Dianteisoheptadecanoylphosphatidylglycerol + 0.010648 Stearoylcardiolipin (B. subtilis) + 0.010648 Isoheptadecanoylcardiolipin (B. subtilis) + 0.010648 Anteisoheptadecanoylcardiolipin (B. subtilis) + Protein biosynthesis + DNA replication + RNA transcription => 40 ADP + 39.9969 Phosphate + 0.484611 PPi + 40 H+ + 0.00309647 Dimethylbenzimidazole + 0.00309647 Cobinamide + Biomass + 0.00309647 apo-ACP + 0.0250106 Peptidoglycan polymer (n-1 subunits) | cytosol | - | - | -
Peptidoglycan subunit synthesis | Undecaprenyl-diphospho-N-acetylmuramoyl--N-acetylglucosamine-L-ala-D-glu-meso-2-6-diaminopimeloyl-D-ala-D-ala + Peptidoglycan polymer (n-1 subunits) <=> Bactoprenyl diphosphate + Peptidoglycan polymer (n subunits) | cytosol | - | HY04AAS1_RS02245 | -
anteisoheptadecanoyl-CDPdiacylglycerol-serine O-phosphatidyltransferase | L-Serine + CDP-1,2-dianteisoheptadecanoylglycerol => CMP + 2 H+ + Dianteisoheptadecanoylphosphatidylserine | cytosol | 2.7.8.8 | - | -
anteisoheptadecanoyl-phosphatidylserine decarboxylase | 2 H+ + Dianteisoheptadecanoylphosphatidylserine => CO2 + Dianteisoheptadecanoylphosphatidylethanolamine | cytosol | 4.1.1.65 | - | -
anteisoheptadecanoyl-glycerol-3-phosphate O-acyltransferase | Glycerol-3-phosphate + fa12coa => CoA + 1-anteisoheptadecanoyl-sn-glycerol 3-phosphate | cytosol | 2.3.1.15 | HY04AAS1_RS01200 and HY04AAS1_RS05995 | -
12-methyl-tetra-decanoyl-ACP:[acyl-carrier-protein] transferase | CoA + 2 H+ + 12-methyl-tetra-decanoyl-ACP <=> fa4coa + ACP | cytosol | 2.3.1.0 | HY04AAS1_RS03730 | -
anteisopentadecanoyl-glycerol-3-phosphate O-acyltransferase | Glycerol-3-phosphate + fa4coa => CoA + 1-anteisopentadecanoyl-sn-glycerol 3-phosphate | cytosol | 2.3.1.15 | HY04AAS1_RS01200 and HY04AAS1_RS05995 | -
anteisopentadecanoyl-1-acylglycerol-3-phosphate O-acyltransferase | fa4coa + 1-anteisopentadecanoyl-sn-glycerol 3-phosphate => CoA + H+ + 1,2-dianteisopentadecanoyl-sn-glycerol 3-phosphate | cytosol | 2.3.1.51 | HY04AAS1_RS02190 | -
anteisopentadecanoyl-phosphatidate cytidylyltransferase | CTP + 1,2-dianteisopentadecanoyl-sn-glycerol 3-phosphate <=> PPi + H+ + CDP-1,2-dianteisopentadecanoylglycerol | cytosol | 2.7.7.41 | HY04AAS1_RS05605 | -
anteisopentadecanoyl-CDPdiacylglycerol:sn-glycerol-3-phosphate 3-phosphatidyltransferase | Glycerol-3-phosphate + CDP-1,2-dianteisopentadecanoylglycerol <=> CMP + Dianteisopentadecanoylphosphatidylglycerophosphate | cytosol | 2.7.8.5 | HY04AAS1_RS00345 and HY04AAS1_RS08045 and HY04AAS1_RS07310 and HY04AAS1_RS00870 | -
anteisopentadecanoyl-Phosphatidylglycerophosphate phosphohydrolase | H2O + Dianteisopentadecanoylphosphatidylglycerophosphate => Phosphate + H+ + Dianteisopentadecanoylphosphatidylglycerol | cytosol | 3.1.3.27 | HY04AAS1_RS05915 | -
12-methyl-tridecanoyl-ACP:[acyl-carrier-protein] transferase | CoA + 2 H+ + 12-methyl-tridecanoyl-ACP <=> fa1coa + ACP | cytosol | 2.3.1.0 | HY04AAS1_RS03730 | -
isotetradecanoyl-1-acylglycerol-3-phosphate O-acyltransferase | fa1coa + 1-isotetradecanoyl-sn-glycerol 3-phosphate => CoA + H+ + 1,2-diisotetradecanoyl-sn-glycerol 3-phosphate | cytosol | 2.3.1.51 | HY04AAS1_RS02190 | -
isotetradecanoyl-phosphatidate cytidylyltransferase | CTP + 1,2-diisotetradecanoyl-sn-glycerol 3-phosphate <=> PPi + H+ + CDP-1,2-diisotetradecanoylglycerol | cytosol | 2.7.7.41 | HY04AAS1_RS05605 | -
isotetradecanoyl-CDPdiacylglycerol:sn-glycerol-3-phosphate 3-phosphatidyltransferase | Glycerol-3-phosphate + CDP-1,2-diisotetradecanoylglycerol <=> CMP + Diisotetradecanoylphosphatidylglycerophosphate | cytosol | 2.7.8.5 | HY04AAS1_RS07310 and HY04AAS1_RS00870 and HY04AAS1_RS00345 and HY04AAS1_RS08045 | -
isotetradecanoyl-Phosphatidylglycerophosphate phosphohydrolase | H2O + Diisotetradecanoylphosphatidylglycerophosphate => Phosphate + H+ + Diisotetradecanoylphosphatidylglycerol | cytosol | 3.1.3.27 | HY04AAS1_RS05915 | -
isotetradecanoyl-glycerol-3-phosphate O-acyltransferase | Glycerol-3-phosphate + fa1coa => CoA + 1-isotetradecanoyl-sn-glycerol 3-phosphate | cytosol | 2.3.1.15 | HY04AAS1_RS01200 and HY04AAS1_RS05995 | -
15-methyl-hexa-decanoyl-ACP:[acyl-carrier-protein] transferase | CoA + 2 H+ + 15-methyl-hexa-decanoyl-ACP <=> fa11coa + ACP | cytosol | 2.3.1.0 | HY04AAS1_RS03730 | -
isoheptadecanoyl-glycerol-3-phosphate O-acyltransferase | Glycerol-3-phosphate + fa11coa => CoA + 1-isoheptadecanoyl-sn-glycerol 3-phosphate | cytosol | 2.3.1.15 | HY04AAS1_RS01200 and HY04AAS1_RS05995 | -
isoheptadecanoyl-1-acylglycerol-3-phosphate O-acyltransferase | fa11coa + 1-isoheptadecanoyl-sn-glycerol 3-phosphate => CoA + H+ + 1,2-diisoheptadecanoyl-sn-glycerol 3-phosphate | cytosol | 2.3.1.51 | HY04AAS1_RS02190 | -
isoheptadecanoyl-phosphatidate cytidylyltransferase | CTP + 1,2-diisoheptadecanoyl-sn-glycerol 3-phosphate <=> PPi + H+ + CDP-1,2-diisoheptadecanoylglycerol | cytosol | 2.7.7.41 | HY04AAS1_RS05605 | -
isoheptadecanoyl-CDPdiacylglycerol:sn-glycerol-3-phosphate 3-phosphatidyltransferase | Glycerol-3-phosphate + CDP-1,2-diisoheptadecanoylglycerol <=> CMP + Diisoheptadecanoylphosphatidylglycerophosphate | cytosol | 2.7.8.5 | HY04AAS1_RS00345 and HY04AAS1_RS07310 and HY04AAS1_RS08045 and HY04AAS1_RS00870 | -
isoheptadecanoyl-Phosphatidylglycerophosphate phosphohydrolase | H2O + Diisoheptadecanoylphosphatidylglycerophosphate => Phosphate + H+ + Diisoheptadecanoylphosphatidylglycerol | cytosol | 3.1.3.27 | HY04AAS1_RS05915 | -
isoheptadecanoyl-cardiolipin synthase | 2 Diisoheptadecanoylphosphatidylglycerol => Glycerol + Isoheptadecanoylcardiolipin (B. subtilis) | cytosol | - | - | -
isoheptadecanoyl-CDPdiacylglycerol-serine O-phosphatidyltransferase | L-Serine + CDP-1,2-diisoheptadecanoylglycerol => CMP + 2 H+ + Diisoheptadecanoylphosphatidylserine | cytosol | 2.7.8.8 | - | -
isoheptadecanoyl-phosphatidylserine decarboxylase | 2 H+ + Diisoheptadecanoylphosphatidylserine => CO2 + Diisoheptadecanoylphosphatidylethanolamine | cytosol | 4.1.1.65 | - | -
3-methylbutanoyl-CoA:[acyl-carrier-protein] transferase | Isovaleryl-CoA + ACP <=> CoA + H+ + isovaleryl-ACP | cytosol | 2.3.1.0 | HY04AAS1_RS03730 | -
3-methylbutanoyl-ACP:malonyl-[acyl-carrier-protein] C-acyltransferase (decarboxylating) | Malonyl-acyl-carrierprotein- + isovaleryl-ACP => CO2 + ACP + 5-methyl-3-oxo-hexanoyl-ACP | cytosol | 2.3.1.0 | HY04AAS1_RS01205 and HY04AAS1_RS02585 | -
5-methyl-3-oxo-hexanoyl-ACP:NADP+ oxidoreductase | NADPH + H+ + 5-methyl-3-oxo-hexanoyl-ACP <=> NADP + 5-methyl-3-hydroxy-hexanoyl-ACP | cytosol | 1.1.1.0 | HY04AAS1_RS02575 | -
5-methyl-3-hydroxy-hexanoyl-ACP hydro-lyase | 5-methyl-3-hydroxy-hexanoyl-ACP => H2O + 5-methyl-trans-hex-2-enoyl-ACP | cytosol | 4.2.1.0 | - | -
5-methyl-trans-hex-2-enoyl-ACP:NAD+ oxidoreductase (A-specific) | NADH + H+ + 5-methyl-trans-hex-2-enoyl-ACP => NAD + 5-methyl-hexanoyl-ACP | cytosol | 1.3.1.0 | HY04AAS1_RS08005 | -
5-methyl-hexanoyl-ACP:malonyl-[acyl-carrier-protein] C-acyltransferase (decarboxylating) | Malonyl-acyl-carrierprotein- + 5-methyl-hexanoyl-ACP => CO2 + ACP + 7-methyl-3-oxo-octanoyl-ACP | cytosol | 2.3.1.0 | HY04AAS1_RS01205 and HY04AAS1_RS02585 | -
7-methyl-3-oxo-octanoyl-ACP:NADP+ oxidoreductase | NADPH + H+ + 7-methyl-3-oxo-octanoyl-ACP <=> NADP + 7-methyl-3-hydroxy-octanoyl-ACP | cytosol | 1.1.1.0 | HY04AAS1_RS02575 | -
7-methyl-3-hydroxy-octanoyl-ACP hydro-lyase | 7-methyl-3-hydroxy-octanoyl-ACP => H2O + 7-methyl-trans-oct-2-enoyl-ACP | cytosol | 4.2.1.0 | - | -
7-methyl-trans-oct-2-enoyl-ACP:NAD+ oxidoreductase (A-specific) | NADH + H+ + 7-methyl-trans-oct-2-enoyl-ACP => NAD + 7-methyl-octanoyl-ACP | cytosol | 1.3.1.0 | HY04AAS1_RS08005 | -
7-methyl-octanoyl-ACP:malonyl-[acyl-carrier-protein] C-acyltransferase (decarboxylating) | Malonyl-acyl-carrierprotein- + 7-methyl-octanoyl-ACP => CO2 + ACP + 9-methyl-3-oxo-decanoyl-ACP | cytosol | 2.3.1.0 | HY04AAS1_RS01205 and HY04AAS1_RS02585 | -
9-methyl-3-oxo-decanoyl-ACP:NADP+ oxidoreductase | NADPH + H+ + 9-methyl-3-oxo-decanoyl-ACP <=> NADP + 9-methyl-3-hydroxy-decanoyl-ACP | cytosol | 1.1.1.0 | HY04AAS1_RS02575 | -
9-methyl-3-hydroxy-decanoyl-ACP hydro-lyase | 9-methyl-3-hydroxy-decanoyl-ACP => H2O + 9-methyl-trans-dec-2-enoyl-ACP | cytosol | 4.2.1.0 | - | -
9-methyl-trans-dec-2-enoyl-ACP:NAD+ oxidoreductase (A-specific) | NADH + H+ + 9-methyl-trans-dec-2-enoyl-ACP => NAD + 9-methyl-decanoyl-ACP | cytosol | 1.3.1.0 | HY04AAS1_RS08005 | -
9-methyl-decanoyl-ACP:malonyl-[acyl-carrier-protein] C-acyltransferase (decarboxylating) | Malonyl-acyl-carrierprotein- + 9-methyl-decanoyl-ACP => CO2 + ACP + 11-methyl-3-oxo-dodecanoyl-ACP | cytosol | 2.3.1.0 | HY04AAS1_RS01205 and HY04AAS1_RS02585 | -
11-methyl-3-oxo-dodecanoyl-ACP:NADP+ oxidoreductase | NADPH + H+ + 11-methyl-3-oxo-dodecanoyl-ACP <=> NADP + 11-methyl-3-hydroxy-dodecanoyl-ACP | cytosol | 1.1.1.0 | HY04AAS1_RS02575 | -
11-methyl-3-hydroxy-dodecanoyl-ACP hydro-lyase | 11-methyl-3-hydroxy-dodecanoyl-ACP => H2O + 11-methyl-trans-dodec-2-enoyl-ACP | cytosol | 4.2.1.0 | - | -
11-methyl-trans-dodec-2-enoyl-ACP:NAD+ oxidoreductase (A-specific) | NADH + H+ + 11-methyl-trans-dodec-2-enoyl-ACP => NAD + 11-methyl-dodecanoyl-ACP | cytosol | 1.3.1.0 | HY04AAS1_RS08005 | -
11-methyl-dodecanoyl-ACP:malonyl-[acyl-carrier-protein] C-acyltransferase (decarboxylating) | Malonyl-acyl-carrierprotein- + 11-methyl-dodecanoyl-ACP => CO2 + ACP + 13-methyl-3-oxo-tetra-decanoyl-ACP | cytosol | 2.3.1.0 | HY04AAS1_RS01205 and HY04AAS1_RS02585 | -
13-methyl-3-oxo-tetra-decanoyl-ACP:NADP+ oxidoreductase | NADPH + H+ + 13-methyl-3-oxo-tetra-decanoyl-ACP <=> NADP + 13-methyl-3-hydroxy-tetra-decanoyl-ACP | cytosol | 1.1.1.0 | HY04AAS1_RS02575 | -
13-methyl-3-hydroxy-tetra-decanoyl-ACP hydro-lyase | 13-methyl-3-hydroxy-tetra-decanoyl-ACP => H2O + 13-methyl-trans-tetra-dec-2-enoyl-ACP | cytosol | 4.2.1.0 | - | -
13-methyl-trans-tetra-dec-2-enoyl-ACP:NAD+ oxidoreductase (A-specific) | NADH + H+ + 13-methyl-trans-tetra-dec-2-enoyl-ACP => NAD + 13-methyl-tetra-decanoyl-ACP | cytosol | 1.3.1.0 | HY04AAS1_RS08005 | -
13-methyl-tetra-decanoyl-ACP:malonyl-[acyl-carrier-protein] C-acyltransferase (decarboxylating) | Malonyl-acyl-carrierprotein- + 13-methyl-tetra-decanoyl-ACP => CO2 + ACP + 15-methyl-3-oxo-hexa-decanoyl-ACP | cytosol | 2.3.1.0 | HY04AAS1_RS01205 and HY04AAS1_RS02585 | -
15-methyl-3-oxo-hexa-decanoyl-ACP:NADP+ oxidoreductase | NADPH + H+ + 15-methyl-3-oxo-hexa-decanoyl-ACP <=> NADP + 15-methyl-3-hydroxy-hexa-decanoyl-ACP | cytosol | 1.1.1.0 | HY04AAS1_RS02575 | -
15-methyl-3-hydroxy-hexa-decanoyl-ACP hydro-lyase | 15-methyl-3-hydroxy-hexa-decanoyl-ACP => H2O + 15-methyl-trans-hexa-dec-2-enoyl-ACP | cytosol | 4.2.1.0 | - | -
15-methyl-trans-hexa-dec-2-enoyl-ACP:NAD+ oxidoreductase (A-specific) | NADH + H+ + 15-methyl-trans-hexa-dec-2-enoyl-ACP => NAD + 15-methyl-hexa-decanoyl-ACP | cytosol | 1.3.1.0 | HY04AAS1_RS08005 | -
4-methyl-3-oxo-pentanoyl-ACP:NADP+ oxidoreductase | NADPH + H+ + 4-methyl-3-oxo-pentanoyl-ACP <=> NADP + 4-methyl-3-hydroxy-pentanoyl-ACP | cytosol | 1.1.1.0 | HY04AAS1_RS02575 | -
4-methyl-3-oxo-hexanoyl-ACP:NADP+ oxidoreductase | NADPH + H+ + 4-methyl-3-oxo-hexanoyl-ACP <=> NADP + 4-methyl-3-hydroxy-hexanoyl-ACP | cytosol | 1.1.1.0 | HY04AAS1_RS02575 | -
4-methyl-3-hydroxy-hexanoyl-ACP hydro-lyase | 4-methyl-3-hydroxy-hexanoyl-ACP => H2O + 4-methyl-trans-hex-2-enoyl-ACP | cytosol | 4.2.1.0 | - | -
4-methyl-trans-hex-2-enoyl-ACP:NAD+ oxidoreductase (A-specific) | NADH + H+ + 4-methyl-trans-hex-2-enoyl-ACP => NAD + 4-methyl-hexanoyl-ACP | cytosol | 1.3.1.0 | HY04AAS1_RS08005 | -
4-methyl-hexanoyl-ACP:malonyl-[acyl-carrier-protein] C-acyltransferase (decarboxylating) | Malonyl-acyl-carrierprotein- + 4-methyl-hexanoyl-ACP => CO2 + ACP + 6-methyl-3-oxo-octanoyl-ACP | cytosol | 2.3.1.0 | HY04AAS1_RS01205 and HY04AAS1_RS02585 | -
6-methyl-3-oxo-octanoyl-ACP:NADP+ oxidoreductase | NADPH + H+ + 6-methyl-3-oxo-octanoyl-ACP <=> NADP + 6-methyl-3-hydroxy-octanoyl-ACP | cytosol | 1.1.1.0 | HY04AAS1_RS02575 | -
6-methyl-3-hydroxy-octanoyl-ACP hydro-lyase | 6-methyl-3-hydroxy-octanoyl-ACP => H2O + 6-methyl-trans-oct-2-enoyl-ACP | cytosol | 4.2.1.0 | - | -
6-methyl-trans-oct-2-enoyl-ACP:NAD+ oxidoreductase (A-specific) | NADH + H+ + 6-methyl-trans-oct-2-enoyl-ACP => NAD + 6-methyl-octanoyl-ACP | cytosol | 1.3.1.0 | HY04AAS1_RS08005 | -
6-methyl-octanoyl-ACP:malonyl-[acyl-carrier-protein] C-acyltransferase (decarboxylating) | Malonyl-acyl-carrierprotein- + 6-methyl-octanoyl-ACP => CO2 + ACP + 8-methyl-3-oxo-decanoyl-ACP | cytosol | 2.3.1.0 | HY04AAS1_RS01205 and HY04AAS1_RS02585 | -
8-methyl-3-oxo-decanoyl-ACP:NADP+ oxidoreductase | NADPH + H+ + 8-methyl-3-oxo-decanoyl-ACP <=> NADP + 8-methyl-3-hydroxy-decanoyl-ACP | cytosol | 1.1.1.0 | HY04AAS1_RS02575 | -
8-methyl-3-hydroxy-decanoyl-ACP hydro-lyase | 8-methyl-3-hydroxy-decanoyl-ACP => H2O + 8-methyl-trans-dec-2-enoyl-ACP | cytosol | 4.2.1.0 | - | -
8-methyl-trans-dec-2-enoyl-ACP:NAD+ oxidoreductase (A-specific) | NADH + H+ + 8-methyl-trans-dec-2-enoyl-ACP => NAD + 8-methyl-decanoyl-ACP | cytosol | 1.3.1.0 | HY04AAS1_RS08005 | -
8-methyl-decanoyl-ACP:malonyl-[acyl-carrier-protein] C-acyltransferase (decarboxylating) | Malonyl-acyl-carrierprotein- + 8-methyl-decanoyl-ACP => CO2 + ACP + 10-methyl-3-oxo-dodecanoyl-ACP | cytosol | 2.3.1.0 | HY04AAS1_RS01205 and HY04AAS1_RS02585 | -
10-methyl-3-oxo-dodecanoyl-ACP:NADP+ oxidoreductase | NADPH + H+ + 10-methyl-3-oxo-dodecanoyl-ACP <=> NADP + 10-methyl-3-hydroxy-dodecanoyl-ACP | cytosol | 1.1.1.0 | HY04AAS1_RS02575 | -
10-methyl-3-hydroxy-dodecanoyl-ACP hydro-lyase | 10-methyl-3-hydroxy-dodecanoyl-ACP => H2O + 10-methyl-trans-dodec-2-enoyl-ACP | cytosol | 4.2.1.0 | - | -
10-methyl-trans-dodec-2-enoyl-ACP:NAD+ oxidoreductase (A-specific) | NADH + H+ + 10-methyl-trans-dodec-2-enoyl-ACP => NAD + 10-methyl-dodecanoyl-ACP | cytosol | 1.3.1.0 | HY04AAS1_RS08005 | -
10-methyl-dodecanoyl-ACP:malonyl-[acyl-carrier-protein] C-acyltransferase (decarboxylating) | Malonyl-acyl-carrierprotein- + 10-methyl-dodecanoyl-ACP => CO2 + ACP + 12-methyl-3-oxo-tetra-decanoyl-ACP | cytosol | 2.3.1.0 | HY04AAS1_RS01205 and HY04AAS1_RS02585 | -
12-methyl-3-oxo-tetra-decanoyl-ACP:NADP+ oxidoreductase | NADPH + H+ + 12-methyl-3-oxo-tetra-decanoyl-ACP <=> NADP + 12-methyl-3-hydroxy-tetra-decanoyl-ACP | cytosol | 1.1.1.0 | HY04AAS1_RS02575 | -
12-methyl-3-hydroxy-tetra-decanoyl-ACP hydro-lyase | 12-methyl-3-hydroxy-tetra-decanoyl-ACP => H2O + 12-methyl-trans-tetra-dec-2-enoyl-ACP | cytosol | 4.2.1.0 | - | -
12-methyl-trans-tetra-dec-2-enoyl-ACP:NAD+ oxidoreductase (A-specific) | NADH + H+ + 12-methyl-trans-tetra-dec-2-enoyl-ACP => NAD + 12-methyl-tetra-decanoyl-ACP | cytosol | 1.3.1.0 | HY04AAS1_RS08005 | -
12-methyl-tetra-decanoyl-ACP:malonyl-[acyl-carrier-protein] C-acyltransferase (decarboxylating) | Malonyl-acyl-carrierprotein- + 12-methyl-tetra-decanoyl-ACP => CO2 + ACP + 14-methyl-3-oxo-hexa-decanoyl-ACP | cytosol | 2.3.1.0 | HY04AAS1_RS01205 and HY04AAS1_RS02585 | -
14-methyl-3-oxo-hexa-decanoyl-ACP:NADP+ oxidoreductase | NADPH + H+ + 14-methyl-3-oxo-hexa-decanoyl-ACP <=> NADP + 14-methyl-3-hydroxy-hexa-decanoyl-ACP | cytosol | 1.1.1.0 | HY04AAS1_RS02575 | -
14-methyl-3-hydroxy-hexa-decanoyl-ACP hydro-lyase | 14-methyl-3-hydroxy-hexa-decanoyl-ACP => H2O + 14-methyl-trans-hexa-dec-2-enoyl-ACP | cytosol | 4.2.1.0 | - | -
14-methyl-trans-hexa-dec-2-enoyl-ACP:NAD+ oxidoreductase (A-specific) | NADH + H+ + 14-methyl-trans-hexa-dec-2-enoyl-ACP => NAD + 14-methyl-hexa-decanoyl-ACP | cytosol | 1.3.1.0 | HY04AAS1_RS08005 | -
citrate hydroxymutase | Citrate <=> Isocitrate | cytosol | 4.2.1.3 | HY04AAS1_RS03040 | -
DNA replication | => DNA replication | cytosol | - | HY04AAS1_RS08135 and HY04AAS1_RS01880 and HY04AAS1_RS04525 and HY04AAS1_RS02275 and HY04AAS1_RS06710 and HY04AAS1_RS02445 and HY04AAS1_RS07350 and HY04AAS1_RS07735 and HY04AAS1_RS05500 and HY04AAS1_RS08185 and HY04AAS1_RS00005 and HY04AAS1_RS01050 | -
aminopeptidase | H2O + gly-asp-L <=> Glycine + L-Aspartate | cytosol | 3.4.13.18 | HY04AAS1_RS01465 or HY04AAS1_RS02850 or HY04AAS1_RS06085 | -
Gly-Phe aminopeptidase | H2O + Gly-Phe <=> Glycine + L-Phenylalanine | cytosol | 3.4.11.2 | HY04AAS1_RS01465 or HY04AAS1_RS02850 or HY04AAS1_RS06085 | -
aminopeptidase | H2O + L-alanylglycine <=> Glycine + L-Alanine | cytosol | 3.4.13.18 | HY04AAS1_RS01465 or HY04AAS1_RS02850 or HY04AAS1_RS06085 | -
Gly-Try aminopeptidase | H2O + Gly-Tyr <=> Glycine + L-Tyrosine | cytosol | 3.4.11.2 | HY04AAS1_RS01465 or HY04AAS1_RS02850 or HY04AAS1_RS06085 | -
aminopeptidase | H2O + Gly-Gln <=> Glycine + L-Glutamine | cytosol | 3.4.13.18 | HY04AAS1_RS01465 or HY04AAS1_RS02850 or HY04AAS1_RS06085 | -
Gly-Cys aminopeptidase | H2O + Gly-Cys <=> Glycine + L-Cysteine | cytosol | 3.4.11.2 | HY04AAS1_RS01465 or HY04AAS1_RS02850 or HY04AAS1_RS06085 | -
methionyl aminopeptidase | H2O + gly-glu-L <=> L-Glutamate + Glycine | cytosol | - | HY04AAS1_RS01465 or HY04AAS1_RS02850 or HY04AAS1_RS06085 | -
10-Formyltetrahydrofolate:L-glutamate ligase (ADP-forming) | ATP + L-Glutamate + 10-Formyltetrahydrofolate => ADP + Phosphate + H+ + 10-Formyl-THF-L-glutamate | cytosol | 6.3.2.12, 6.3.2.17 | HY04AAS1_RS08035 | -
methionyl aminopeptidase | H2O + ala-L-glu-L <=> L-Glutamate + L-Alanine | cytosol | - | HY04AAS1_RS01465 or HY04AAS1_RS02850 or HY04AAS1_RS06085 | -
4-Hydroxy-L-glutamate:2-oxoglutarate aminotransferase | 2-Oxoglutarate + 4-Hydroxy-L-glutamate <=> L-Glutamate + 4-Hydroxy-2-oxoglutarate | cytosol | 2.6.1.23 | HY04AAS1_RS02170 | -
methionyl aminopeptidase | H2O + ala-L-Thr-L <=> L-Alanine + L-Threonine | cytosol | - | HY04AAS1_RS01465 or HY04AAS1_RS02850 or HY04AAS1_RS06085 | -
aminopeptidase | H2O + Ala-Gln <=> L-Alanine + L-Glutamine | cytosol | 3.4.13.18 | HY04AAS1_RS01465 or HY04AAS1_RS02850 or HY04AAS1_RS06085 | -
aminopeptidase | H2O + ala-L-asp-L <=> L-Alanine + L-Aspartate | cytosol | 3.4.13.18 | HY04AAS1_RS01465 or HY04AAS1_RS02850 or HY04AAS1_RS06085 | -
aminopeptidase | H2O + Ala-His <=> L-Alanine + L-Histidine | cytosol | 3.4.13.18 | HY04AAS1_RS01465 or HY04AAS1_RS02850 or HY04AAS1_RS06085 | -
methionyl aminopeptidase | H2O + H+ + met-L-ala-L <=> L-Alanine + L-Methionine | cytosol | - | HY04AAS1_RS01465 or HY04AAS1_RS02850 or HY04AAS1_RS06085 | -
aminopeptidase | H2O + Gly-Met <=> Glycine + L-Methionine | cytosol | 3.4.13.18 | HY04AAS1_RS01465 or HY04AAS1_RS02850 or HY04AAS1_RS06085 | -
Gly-Leu aminopeptidase | H2O + Gly-Leu <=> Glycine + L-Leucine | cytosol | 3.4.11.2 | HY04AAS1_RS01465 or HY04AAS1_RS02850 or HY04AAS1_RS06085 | -
methionyl aminopeptidase | H2O + gly-asn-L <=> Glycine + L-Asparagine | cytosol | - | HY04AAS1_RS01465 or HY04AAS1_RS02850 or HY04AAS1_RS06085 | -
Methyltransferase | S-Adenosyl-homocysteine + H+ + 5-Methyltetrahydropteroyltri-L-glutamate <=> S-Adenosyl-L-methionine + Tetrahydropteroyltri-L-glutamate | cytosol | 2.1.1.- | HY04AAS1_RS07595 | -
NAD kinase (dTTP) | NAD + TTP <=> NADP + H+ + dTDP | cytosol | 2.7.1.23 | HY04AAS1_RS07020 | -
methionyl aminopeptidase | H2O + gly-pro-L => Glycine + L-Proline | cytosol | - | HY04AAS1_RS01465 or HY04AAS1_RS02850 or HY04AAS1_RS06085 | -
FACOAL150(anteiso) | ATP + CoA + fa4 => PPi + AMP + fa4coa | cytosol | 6.2.1.3 | HY04AAS1_RS03950 | -
pyruvate ferredoxin oxidoreductase | CO2 + Acetyl-CoA + H+ + Reducedferredoxin <=> CoA + Pyruvate + Oxidizedferredoxin | cytosol | 1.2.7.1 | (HY04AAS1_RS08255 and HY04AAS1_RS00220) or (HY04AAS1_RS08250 and HY04AAS1_RS00225) | -
2-Acetolactate pyruvate-lyase (carboxylating) | TPP + ALCTT <=> Pyruvate + 2-Hydroxyethyl-ThPP | cytosol | 2.2.1.6 | HY04AAS1_RS06075 and HY04AAS1_RS06070 | -
(S)-2-Aceto-2-hydroxybutanoate pyruvate-lyase (carboxylating) | 2-Oxobutyrate + 2-Hydroxyethyl-ThPP <=> TPP + 2-Aceto-2-hydroxybutanoate | cytosol | 2.2.1.6 | HY04AAS1_RS06075 and HY04AAS1_RS06070 | -
NCAIR synthetase and NCAIR mutase | ATP + H2CO3 + AIR => ADP + Phosphate + H+ + 5'-Phosphoribosyl-4-carboxy-5-aminoimidazole | cytosol | - | HY04AAS1_RS05175 and HY04AAS1_RS05750 | -
14-methyl-trans-pentadec-2-enoyl-ACP:NAD+ oxidoreductase (A-specific) | NADH + H+ + 14-methyl-trans-pentadec-2-enoyl-ACP => NAD + 14-methyl-pentadecanoyl-ACP | cytosol | 1.3.1.0 | HY04AAS1_RS08005 | -
4-amino-5-hydroxymethyl-2-methylpyrimidine synthetase | H2O + AIR <=> 0.5 O2 + Phosphate + H+ + Glycolaldehyde + Toxopyrimidine | cytosol | - | HY04AAS1_RS05580 | -
Acetyl-CoA:carbon-dioxide ligase (ADP-forming) | Acetyl-CoA + Carboxybiotin-carboxyl-carrier protein => Malonyl-CoA + Holo-[carboxylase] | cytosol | 6.4.1.2 | HY04AAS1_RS05190 and HY04AAS1_RS04175 | -
10-methyl-trans-undec-2-enoyl-ACP:NAD+ oxidoreductase (A-specific) | NADH + H+ + 10-methyl-trans-undec-2-enoyl-ACP => NAD + 10-methyl-undecanoyl-ACP | cytosol | 1.3.1.0 | HY04AAS1_RS08005 | -
10-methyl-undecanoyl-ACP:malonyl-[acyl-carrier-protein] C-acyltransferase (decarboxylating) | Malonyl-acyl-carrierprotein- + 10-methyl-undecanoyl-ACP => CO2 + ACP + 12-methyl-3-oxo-tridecanoyl-ACP | cytosol | 2.3.1.0 | HY04AAS1_RS01205 and HY04AAS1_RS02585 | -
12-methyl-3-oxo-tridecanoyl-ACP:NADP+ oxidoreductase | NADPH + H+ + 12-methyl-3-oxo-tridecanoyl-ACP <=> NADP + 12-methyl-3-hydroxy-tridecanoyl-ACP | cytosol | 1.1.1.0 | HY04AAS1_RS02575 | -
6-methyl-trans-hept-2-enoyl-ACP:NAD+ oxidoreductase (A-specific) | NADH + H+ + 6-methyl-trans-hept-2-enoyl-ACP => NAD + 6-methyl-heptanoyl-ACP | cytosol | 1.3.1.0 | HY04AAS1_RS08005 | -
6-methyl-heptanoyl-ACP:malonyl-[acyl-carrier-protein] C-acyltransferase (decarboxylating) | Malonyl-acyl-carrierprotein- + 6-methyl-heptanoyl-ACP => CO2 + ACP + 8-methyl-3-oxo-nonanoyl-ACP | cytosol | 2.3.1.0 | HY04AAS1_RS01205 and HY04AAS1_RS02585 | -
8-methyl-3-oxo-nonanoyl-ACP:NADP+ oxidoreductase | NADPH + H+ + 8-methyl-3-oxo-nonanoyl-ACP <=> NADP + 8-methyl-3-hydroxy-nonanoyl-ACP | cytosol | 1.1.1.0 | HY04AAS1_RS02575 | -
guanylate kinase (GMP:dATP) | H+ + dATP + GMP <=> GDP + dADP | cytosol | - | HY04AAS1_RS03855 | -
RNA transcription | => RNA transcription | cytosol | - | HY04AAS1_RS04695 and HY04AAS1_RS07730 and HY04AAS1_RS02590 and HY04AAS1_RS01495 and HY04AAS1_RS01320 and HY04AAS1_RS00625 and HY04AAS1_RS08210 and HY04AAS1_RS01325 | -
Ferrocytochrome-c:oxygen oxidoreductase | O2 + 4 H+ + 4 Cytochrome c2+ <=> 2 H2O + 4 Cytochrome c3+ | cytosol | 1.7.2.1, 1.9.3.1 | HY04AAS1_RS04140 or HY04AAS1_RS04145 | -
aldehyde dehydrogenase (aminoacetaldehyde, NAD) | H2O + NAD + Aminoacetaldehyde => NADH + Glycine + 2 H+ | cytosol | - | HY04AAS1_RS02740 | -
aminopeptidase | H2O + Ala-Leu => L-Alanine + L-Leucine | cytosol | 3.4.13.18 | HY04AAS1_RS01465 or HY04AAS1_RS02850 or HY04AAS1_RS06085 | -
FACOAL170(anteiso) | ATP + CoA + fa12 => PPi + AMP + fa12coa | cytosol | 6.2.1.3 | HY04AAS1_RS03950 | -
Protein biosynthesis | => Protein biosynthesis | cytosol | - | HY04AAS1_RS02270 and HY04AAS1_RS01195 and HY04AAS1_RS05340 and HY04AAS1_RS00735 and HY04AAS1_RS02345 and HY04AAS1_RS02840 and HY04AAS1_RS02280 and HY04AAS1_RS05080 and HY04AAS1_RS06430 and HY04AAS1_RS04455 and HY04AAS1_RS01425 and HY04AAS1_RS08020 and HY04AAS1_RS05290 and HY04AAS1_RS01500 and HY04AAS1_RS05280 and HY04AAS1_RS01335 and HY04AAS1_RS02265 and HY04AAS1_RS01355 and HY04AAS1_RS01360 and HY04AAS1_RS01375 and HY04AAS1_RS07860 and HY04AAS1_RS05275 and HY04AAS1_RS01380 and HY04AAS1_RS03900 and HY04AAS1_RS05035 and HY04AAS1_RS01875 and HY04AAS1_RS01395 and HY04AAS1_RS06935 and HY04AAS1_RS01515 and HY04AAS1_RS01950 and HY04AAS1_RS03750 and HY04AAS1_RS01370 and HY04AAS1_RS07340 and HY04AAS1_RS05085 and HY04AAS1_RS01475 and HY04AAS1_RS03350 and HY04AAS1_RS04945 and HY04AAS1_RS01350 and HY04AAS1_RS01490 and HY04AAS1_RS00575 and HY04AAS1_RS01310 and HY04AAS1_RS01485 and HY04AAS1_RS07760 and HY04AAS1_RS01420 and HY04AAS1_RS04120 and HY04AAS1_RS01365 and HY04AAS1_RS01430 and HY04AAS1_RS01400 and HY04AAS1_RS01435 and HY04AAS1_RS01445 and HY04AAS1_RS05615 and HY04AAS1_RS01390 and HY04AAS1_RS05705 and HY04AAS1_RS01885 and HY04AAS1_RS02610 and HY04AAS1_RS02330 and HY04AAS1_RS06125 and HY04AAS1_RS01305 and HY04AAS1_RS01385 and HY04AAS1_RS01315 and HY04AAS1_RS01410 and HY04AAS1_RS01820 and HY04AAS1_RS01415 and HY04AAS1_RS08015 and HY04AAS1_RS02095 and HY04AAS1_RS03200 and HY04AAS1_RS07610 and HY04AAS1_RS01480 and HY04AAS1_RS01450 and HY04AAS1_RS00370 and HY04AAS1_RS00570 and HY04AAS1_RS01405 and HY04AAS1_RS01330 and HY04AAS1_RS04420 and HY04AAS1_RS01440 | -
2-Acetolactate methylmutase | ALCTT <=> 2-Oxo-3-hydroxyisovalerate | cytosol | 5.4.99.3 | HY04AAS1_RS00340 | -
3-Oxooctodecanoyl-ACP:malonyl-[acyl-carrier-protein] C-acyltransferase (decarboxylating) | hexadecanoyl-acp + Malonyl-acyl-carrierprotein- => CO2 + ACP + 3-Oxooctodecanoyl-ACP | cytosol | 2.3.1.0 | HY04AAS1_RS01205 and HY04AAS1_RS02585 | -
3-Hydroxyoctodecanoyl-ACP:NADP+ oxidoreductase | NADPH + H+ + 3-Oxooctodecanoyl-ACP <=> NADP + 3-Hydroxyoctodecanoyl-ACP | cytosol | 1.1.1.0 | HY04AAS1_RS02575 | -
rxn04132 | H2O + 5-Hydroxyisourate => CO2 + H+ + (R)-Allantoin | cytosol | - | - | -
D-mannose-6-phosphate aldose-ketose-isomerase | D-mannose-6-phosphate <=> D-fructose-6-phosphate | cytosol | 5.3.1.8 | HY04AAS1_RS04195 | -
D-glucose-6-phosphate aldose-ketose-isomerase | D-glucose-6-phosphate <=> D-fructose-6-phosphate | cytosol | 5.3.1.9 | HY04AAS1_RS00845 | -
FACOAL140(ISO) | ATP + CoA + fa1 => PPi + AMP + fa1coa | cytosol | 6.2.1.3 | HY04AAS1_RS03950 | -
Nitrous-oxide:(acceptor) oxidoreductase (NO-forming) | Quinol + 2 NO <=> H2O + Chinone + Nitrous oxide | cytosol | 1.7.99.7 | HY04AAS1_RS01780 | -
4-methyl-trans-pent-2-enoyl-ACP:NAD+ oxidoreductase (A-specific) | NADH + H+ + 4-methyl-trans-pent-2-enoyl-ACP => NAD + 4-methyl-pentanoyl-ACP | cytosol | 1.3.1.0 | HY04AAS1_RS08005 | -
4-methyl-pentanoyl-ACP:malonyl-[acyl-carrier-protein] C-acyltransferase (decarboxylating) | Malonyl-acyl-carrierprotein- + 4-methyl-pentanoyl-ACP => CO2 + ACP + 6-methyl-3-oxo-heptanoyl-ACP | cytosol | 2.3.1.0 | HY04AAS1_RS01205 and HY04AAS1_RS02585 | -
6-methyl-3-oxo-heptanoyl-ACP:NADP+ oxidoreductase | NADPH + H+ + 6-methyl-3-oxo-heptanoyl-ACP <=> NADP + 6-methyl-3-hydroxy-heptanoyl-ACP | cytosol | 1.1.1.0 | HY04AAS1_RS02575 | -
12-methyl-trans-tridec-2-enoyl-ACP:NAD+ oxidoreductase (A-specific) | NADH + H+ + 12-methyl-trans-tridec-2-enoyl-ACP => NAD + 12-methyl-tridecanoyl-ACP | cytosol | 1.3.1.0 | HY04AAS1_RS08005 | -
12-methyl-tridecanoyl-ACP:malonyl-[acyl-carrier-protein] C-acyltransferase (decarboxylating) | Malonyl-acyl-carrierprotein- + 12-methyl-tridecanoyl-ACP => CO2 + ACP + 14-methyl-3-oxo-pentadecanoyl-ACP | cytosol | 2.3.1.0 | HY04AAS1_RS01205 and HY04AAS1_RS02585 | -
14-methyl-3-oxo-pentadecanoyl-ACP:NADP+ oxidoreductase | NADPH + H+ + 14-methyl-3-oxo-pentadecanoyl-ACP <=> NADP + 14-methyl-3-hydroxy-pentadecanoyl-ACP | cytosol | 1.1.1.0 | HY04AAS1_RS02575 | -
glycerol-3-phosphate: acyl-coa acyltransferase (16:0) | H+ + Glycerol-3-phosphate + Palmitoyl-CoA => CoA + 1-hexadecanoyl-sn-glycerol 3-phosphate | cytosol | 2.3.1.15 | HY04AAS1_RS01200 and HY04AAS1_RS05995 | -
palmitoyl-1-acylglycerol-3-phosphate O-acyltransferase | Palmitoyl-CoA + 1-hexadecanoyl-sn-glycerol 3-phosphate => CoA + 1,2-dihexadecanoyl-sn-glycerol 3-phosphate | cytosol | 2.3.1.51 | HY04AAS1_RS02190 | -
FACOAL170(ISO) | ATP + CoA + fa11 => PPi + AMP + fa11coa | cytosol | 6.2.1.3 | HY04AAS1_RS03950 | -
FACOAL150(ISO) | ATP + CoA + fa3 => PPi + AMP + fa3coa | cytosol | 6.2.1.3 | HY04AAS1_RS03950 | -
Dihydrolipoamide:NAD+ oxidoreductase | NAD + Dihydrolipoamide <=> NADH + H+ + Lipoamide | cytosol | 1.8.1.4 | HY04AAS1_RS06250 and HY04AAS1_RS01670 | -
8-methyl-trans-non-2-enoyl-ACP:NAD+ oxidoreductase (A-specific) | NADH + H+ + 8-methyl-trans-non-2-enoyl-ACP => NAD + 8-methyl-nonanoyl-ACP | cytosol | 1.3.1.0 | HY04AAS1_RS08005 | -
8-methyl-nonanoyl-ACP:malonyl-[acyl-carrier-protein] C-acyltransferase (decarboxylating) | Malonyl-acyl-carrierprotein- + 8-methyl-nonanoyl-ACP => CO2 + ACP + 10-methyl-3-oxo-undecanoyl-ACP | cytosol | 2.3.1.0 | HY04AAS1_RS01205 and HY04AAS1_RS02585 | -
10-methyl-3-oxo-undecanoyl-ACP:NADP+ oxidoreductase | NADPH + H+ + 10-methyl-3-oxo-undecanoyl-ACP <=> NADP + 10-methyl-3-hydroxy-undecanoyl-ACP | cytosol | 1.1.1.0 | HY04AAS1_RS02575 | -
1,4-alpha-glucan-branching enzyme | Phosphate + Glycogen <=> Glucose-1-phosphate + glycogen(n-1) | cytosol | - | HY04AAS1_RS05385 | -
rxn04133 | H2O + 5-Hydroxyisourate => CO2 + H+ + Allantoin | cytosol | - | - | -
hydrogen peroxide reductase (thioredoxin) | H2O2 + trdrd => 2 H2O + trdox | cytosol | 1.11.1.- | HY04AAS1_RS01845 and HY04AAS1_RS07435 and HY04AAS1_RS03115 | -
trans-Octodec-2-enoyl-ACP:NAD+ oxidoreductase (A-specific) | NADH + H+ + trans-Octodec-2-enoyl-ACP => NAD + Octodecanoyl-ACP | cytosol | 1.3.1.0 | HY04AAS1_RS08005 | -
menaquinone biosynthesis protein-related | 2-Oxoglutarate + H+ + Isochorismate => CO2 + Pyruvate + SHCHC | cytosol | 2.5.1.64, 4.1.1.71, 4.1.3.- | - | -
Adenosine 3',5'-bisphosphate 3'-phosphohydrolase | H2O + Adenosine 3-5-bisphosphate => Phosphate + AMP | cytosol | 3.1.3.7 | - | -
stearoyl-cardiolipin synthase | 2 Phosphatidylglycerol dioctadecanoyl => Glycerol + Stearoylcardiolipin (B. subtilis) | cytosol | - | - | -
rxn12008 | Isopentenyldiphosphate + all-trans-Heptaprenyl diphosphate => PPi + H+ + Farnesylfarnesylgeraniol | cytosol | 2.5.1.- | - | -
4-hydroxy-benzyl-alcohol dehydrogenase | NAD + 4-Hydroxy-benzylalcohol => NADH + H+ + p-Hydroxybenzaldehyde | cytosol | - | - | -
2-octaprenylphenol hydroxylase | O2 + 2 2-Octaprenylphenol => 2 2-Octaprenyl-6-hydroxyphenol | cytosol | - | - | -
2-octaprenyl-6-methoxyphenol hydroxylase | O2 + 2-Octaprenyl-6-methoxyphenol => H2O + 2-Octaprenyl-6-methoxy-1,4-benzoquinone | cytosol | - | - | -

Genes: HY04AAS1_RS03950, HY04AAS1_RS08005, HY04AAS1_RS03040, HY04AAS1_RS03730, HY04AAS1_RS08135, HY04AAS1_RS01880, HY04AAS1_RS04525, HY04AAS1_RS02275, HY04AAS1_RS06710, HY04AAS1_RS02445, HY04AAS1_RS07350, HY04AAS1_RS07735, HY04AAS1_RS05500, HY04AAS1_RS08185, HY04AAS1_RS00005, HY04AAS1_RS01050, HY04AAS1_RS01205, HY04AAS1_RS02585, HY04AAS1_RS05915, HY04AAS1_RS01465, HY04AAS1_RS02850, HY04AAS1_RS06085, HY04AAS1_RS08035, HY04AAS1_RS07310, HY04AAS1_RS00870, HY04AAS1_RS00345, HY04AAS1_RS08045, HY04AAS1_RS01200, HY04AAS1_RS05995, HY04AAS1_RS05605, HY04AAS1_RS07595, HY04AAS1_RS02190, HY04AAS1_RS02575, HY04AAS1_RS07020, HY04AAS1_RS08255, HY04AAS1_RS00220, HY04AAS1_RS08250, HY04AAS1_RS00225, HY04AAS1_RS05175, HY04AAS1_RS05750, HY04AAS1_RS05580, HY04AAS1_RS05190, HY04AAS1_RS04175, HY04AAS1_RS03855, HY04AAS1_RS04695, HY04AAS1_RS07730, HY04AAS1_RS02590, HY04AAS1_RS01495, HY04AAS1_RS01320, HY04AAS1_RS00625, HY04AAS1_RS08210, HY04AAS1_RS01325, HY04AAS1_RS04140, HY04AAS1_RS04145, HY04AAS1_RS02740, HY04AAS1_RS02270, HY04AAS1_RS01195, HY04AAS1_RS05340, HY04AAS1_RS00735, HY04AAS1_RS02345, HY04AAS1_RS02840, HY04AAS1_RS02280, HY04AAS1_RS05080, HY04AAS1_RS06430, HY04AAS1_RS04455, HY04AAS1_RS01425, HY04AAS1_RS08020, HY04AAS1_RS05290, HY04AAS1_RS01500, HY04AAS1_RS05280, HY04AAS1_RS01335, HY04AAS1_RS02265, HY04AAS1_RS01355, HY04AAS1_RS01360, HY04AAS1_RS01375, HY04AAS1_RS07860, HY04AAS1_RS05275, HY04AAS1_RS01380, HY04AAS1_RS03900, HY04AAS1_RS05035, HY04AAS1_RS01875, HY04AAS1_RS01395, HY04AAS1_RS06935, HY04AAS1_RS01515, HY04AAS1_RS01950, HY04AAS1_RS03750, HY04AAS1_RS01370, HY04AAS1_RS07340, HY04AAS1_RS05085, HY04AAS1_RS01475, HY04AAS1_RS03350, HY04AAS1_RS04945, HY04AAS1_RS01350, HY04AAS1_RS01490, HY04AAS1_RS00575, HY04AAS1_RS01310, HY04AAS1_RS01485, HY04AAS1_RS07760, HY04AAS1_RS01420, HY04AAS1_RS04120, HY04AAS1_RS01365, HY04AAS1_RS01430, HY04AAS1_RS01400, HY04AAS1_RS01435, HY04AAS1_RS01445, HY04AAS1_RS05615, HY04AAS1_RS01390, HY04AAS1_RS05705, HY04AAS1_RS01885, HY04AAS1_RS02610, HY04AAS1_RS02330, HY04AAS1_RS06125, HY04AAS1_RS01305, HY04AAS1_RS01385, HY04AAS1_RS01315, HY04AAS1_RS01410, HY04AAS1_RS01820, HY04AAS1_RS01415, HY04AAS1_RS08015, HY04AAS1_RS02095, HY04AAS1_RS03200, HY04AAS1_RS07610, HY04AAS1_RS01480, HY04AAS1_RS01450, HY04AAS1_RS00370, HY04AAS1_RS00570, HY04AAS1_RS01405, HY04AAS1_RS01330, HY04AAS1_RS04420, HY04AAS1_RS01440, HY04AAS1_RS02170, HY04AAS1_RS00340, HY04AAS1_RS04195, HY04AAS1_RS01780, HY04AAS1_RS00845, HY04AAS1_RS06250, HY04AAS1_RS01670, HY04AAS1_RS06075, HY04AAS1_RS06070, HY04AAS1_RS05385, HY04AAS1_RS02245, HY04AAS1_RS01845, HY04AAS1_RS07435, HY04AAS1_RS03115